Clusters of the STRING functional association network
Organism: Rosa chinensis
Each line gives the genes, then the name.

A0A2P6P1Q3, A0A2P6P213, A0A2P6P356, A0A2P6P4Z1, A0A2P6P7M9, A0A2P6P8H7, A0A2P6PC72, A0A2P6PCX5, A0A2P6PEL8, A0A2P6PEQ5, A0A2P6PG16, A0A2P6PRG4, A0A2P6PWL9, A0A2P6Q062, A0A2P6Q1F7, A0A2P6Q2W2, A0A2P6Q4Q2, A0A2P6Q605, A0A2P6Q633, A0A2P6QQX9, A0A2P6QSG7, A0A2P6QTU9, A0A2P6QZ09, A0A2P6R838, A0A2P6R941, A0A2P6RBH9, A0A2P6RDX1, A0A2P6RF64, A0A2P6RIC1, A0A2P6RKB0, A0A2P6RKI6, A0A2P6RQP4, A0A2P6RS96, A0A2P6RSA3, A0A2P6RSC6, A0A2P6RSE0, A0A2P6RXF1, A0A2P6RXG3, A0A2P6RXI5, A0A2P6RYT1, A0A2P6S136, A0A2P6S4U5, A0A2P6S5Q5, A0A2P6S9P2, A0A2P6SJF1, A0A2P6SMG2, A0A2P6SMI6, A0A2P6SMK4, A0A2P6SML5, A0A2P6SN00, A0A2P6SN77, A0A2P6SN81, A0A2P6SNG6, A0A2P6SNL7, A0A2P6SNM5, A0A2P6SNM6, A0A2P6SNN0 -> Processing of Intronless Pre-mRNAs, and Pre-mRNA 3 end processing protein Pfs2-like
A0A2P6P1Q3, A0A2P6P213, A0A2P6P356, A0A2P6P4Z1, A0A2P6P7M9, A0A2P6PC72, A0A2P6PCX5, A0A2P6PEL8, A0A2P6PG16, A0A2P6PRG4, A0A2P6PWL9, A0A2P6Q062, A0A2P6Q1F7, A0A2P6Q2W2, A0A2P6Q4Q2, A0A2P6Q605, A0A2P6Q633, A0A2P6QSG7, A0A2P6QTU9, A0A2P6QZ09, A0A2P6R838, A0A2P6R941, A0A2P6RBH9, A0A2P6RDX1, A0A2P6RF64, A0A2P6RIC1, A0A2P6RKB0, A0A2P6RKI6, A0A2P6RQP4, A0A2P6RS96, A0A2P6RSA3, A0A2P6RSC6, A0A2P6RSE0, A0A2P6RXF1, A0A2P6RXG3, A0A2P6RXI5, A0A2P6RYT1, A0A2P6S4U5, A0A2P6S5Q5, A0A2P6SJF1, A0A2P6SMG2, A0A2P6SMI6, A0A2P6SMK4, A0A2P6SML5, A0A2P6SN00, A0A2P6SN77, A0A2P6SN81, A0A2P6SNG6, A0A2P6SNL7, A0A2P6SNM5, A0A2P6SNM6, A0A2P6SNN0 -> Processing of Intronless Pre-mRNAs, and Pre-mRNA 3 end processing protein Pfs2-like
A0A2P6P1Q3, A0A2P6P213, A0A2P6P356, A0A2P6P4Z1, A0A2P6PC72, A0A2P6PCX5, A0A2P6PEL8, A0A2P6PG16, A0A2P6PRG4, A0A2P6PWL9, A0A2P6Q062, A0A2P6Q2W2, A0A2P6Q4Q2, A0A2P6Q605, A0A2P6Q633, A0A2P6QSG7, A0A2P6QTU9, A0A2P6QZ09, A0A2P6R838, A0A2P6R941, A0A2P6RBH9, A0A2P6RDX1, A0A2P6RF64, A0A2P6RIC1, A0A2P6RKB0, A0A2P6RKI6, A0A2P6RQP4, A0A2P6RSC6, A0A2P6RXF1, A0A2P6RXG3, A0A2P6RXI5, A0A2P6RYT1, A0A2P6S4U5, A0A2P6S5Q5, A0A2P6SJF1, A0A2P6SMG2, A0A2P6SMI6, A0A2P6SMK4, A0A2P6SML5, A0A2P6SN00, A0A2P6SN77, A0A2P6SN81, A0A2P6SNG6, A0A2P6SNL7, A0A2P6SNM5, A0A2P6SNM6, A0A2P6SNN0 -> Processing of Intronless Pre-mRNAs, and Pre-mRNA 3 end processing protein Pfs2-like
A0A2P6P1Q3, A0A2P6P213, A0A2P6P356, A0A2P6P4Z1, A0A2P6PC72, A0A2P6PCX5, A0A2P6PEL8, A0A2P6PG16, A0A2P6PRG4, A0A2P6Q062, A0A2P6Q2W2, A0A2P6Q4Q2, A0A2P6Q605, A0A2P6Q633, A0A2P6QSG7, A0A2P6QZ09, A0A2P6R838, A0A2P6R941, A0A2P6RBH9, A0A2P6RDX1, A0A2P6RIC1, A0A2P6RKB0, A0A2P6RKI6, A0A2P6RQP4, A0A2P6RSC6, A0A2P6RXF1, A0A2P6RXG3, A0A2P6RYT1, A0A2P6S4U5, A0A2P6S5Q5, A0A2P6SJF1, A0A2P6SMK4, A0A2P6SML5, A0A2P6SN00, A0A2P6SN77, A0A2P6SN81, A0A2P6SNG6, A0A2P6SNM5, A0A2P6SNN0 -> Processing of Intronless Pre-mRNAs, and Protein suppressor of sable-like
A0A2P6P356, A0A2P6P4Z1, A0A2P6PC72, A0A2P6PEL8, A0A2P6PG16, A0A2P6PRG4, A0A2P6Q2W2, A0A2P6Q605, A0A2P6Q633, A0A2P6QZ09, A0A2P6R941, A0A2P6RBH9, A0A2P6RDX1, A0A2P6RIC1, A0A2P6RKB0, A0A2P6RKI6, A0A2P6RQP4, A0A2P6RSC6, A0A2P6RXF1, A0A2P6RXG3, A0A2P6RYT1, A0A2P6S4U5, A0A2P6SJF1, A0A2P6SML5, A0A2P6SN00, A0A2P6SN81, A0A2P6SNG6, A0A2P6SNM5, A0A2P6SNN0 -> Processing of Intronless Pre-mRNAs
A0A2P6P356, A0A2P6P4Z1, A0A2P6PC72, A0A2P6PEL8, A0A2P6PG16, A0A2P6PRG4, A0A2P6Q2W2, A0A2P6Q605, A0A2P6Q633, A0A2P6QZ09, A0A2P6R941, A0A2P6RBH9, A0A2P6RDX1, A0A2P6RIC1, A0A2P6RKB0, A0A2P6RKI6, A0A2P6RQP4, A0A2P6RXG3, A0A2P6RYT1, A0A2P6S4U5, A0A2P6SJF1, A0A2P6SN00, A0A2P6SN81, A0A2P6SNN0 -> Processing of Intronless Pre-mRNAs, and N6-methyladenosine-containing RNA binding
A0A2P6P356, A0A2P6P4Z1, A0A2P6PC72, A0A2P6PG16, A0A2P6PRG4, A0A2P6Q2W2, A0A2P6Q605, A0A2P6Q633, A0A2P6QZ09, A0A2P6R941, A0A2P6RBH9, A0A2P6RDX1, A0A2P6RQP4, A0A2P6RXG3, A0A2P6RYT1, A0A2P6S4U5, A0A2P6SJF1, A0A2P6SN81 -> Processing of Intronless Pre-mRNAs
A0A2P6P356, A0A2P6P4Z1, A0A2P6PC72, A0A2P6PRG4, A0A2P6Q605, A0A2P6Q633, A0A2P6QZ09, A0A2P6R941, A0A2P6RDX1, A0A2P6RQP4, A0A2P6RXG3, A0A2P6RYT1, A0A2P6S4U5 -> Processing of Intronless Pre-mRNAs, and N6-methyladenosine-containing RNA binding
A0A2P6P356, A0A2P6PC72, A0A2P6PRG4, A0A2P6Q605, A0A2P6R941, A0A2P6RDX1, A0A2P6RYT1 -> Antisense RNA metabolic process, and Symplekin C-terminal
A0A2P6P7R6, A0A2P6P7S2, A0A2P6PLT3, A0A2P6PRK5, A0A2P6QD70, A0A2P6QPS2, A0A2P6QZF1, A0A2P6R5B5, A0A2P6RCZ1, A0A2P6RVP0 -> Mixed, incl. Ribosomal_S19e, and Ribosomal protein S26e
A0A2P6P1Q3, A0A2P6PCX5, A0A2P6QSG7, A0A2P6S5Q5, A0A2P6SMK4, A0A2P6SN77 -> Mixed, incl. Pre-mRNA 3-end-processing endonuclease polyadenylation factor C-term, and Beta-Casp domain
A0A2P6P7R6, A0A2P6PLT3, A0A2P6PRK5, A0A2P6R5B5, A0A2P6RCZ1 -> Mixed, incl. Ribosomal protein S26e, and Ribosomal protein S28e
A0A2P6P866, A0A2P6PA44, A0A2P6PCA0, A0A2P6PCR0, A0A2P6PCS5, A0A2P6PCU9, A0A2P6PDZ0, A0A2P6PE40, A0A2P6PFG0, A0A2P6PGX7, A0A2P6PI36, A0A2P6PL36, A0A2P6PQ91, A0A2P6PQA2, A0A2P6PR77, A0A2P6PTW8, A0A2P6PVN6, A0A2P6PWC4, A0A2P6PXR0, A0A2P6PY23, A0A2P6PZD9, A0A2P6Q2E8, A0A2P6Q4A4, A0A2P6QBN0, A0A2P6QGM6, A0A2P6QGP3, A0A2P6QIB6, A0A2P6QIC3, A0A2P6QIC4, A0A2P6QID2, A0A2P6QIF5, A0A2P6QIF9, A0A2P6QIG1, A0A2P6QIJ0, A0A2P6QKY2, A0A2P6QL62, A0A2P6QL66, A0A2P6QL86, A0A2P6QUC5, A0A2P6QW94, A0A2P6QWJ3, A0A2P6QY26, A0A2P6R5T3, A0A2P6R6L3, A0A2P6R754, A0A2P6R7J3, A0A2P6R7S5, A0A2P6RA85, A0A2P6RA87, A0A2P6RGI4, A0A2P6RJ67, A0A2P6RJP6, A0A2P6RQ81, A0A2P6RQD1, A0A2P6S228, A0A2P6SIC2 -> Mixed, incl. Histone H2A/H2B/H3, and Plus-3 domain
A0A2P6P866, A0A2P6PA44, A0A2P6PCA0, A0A2P6PCS5, A0A2P6PDZ0, A0A2P6PE40, A0A2P6PFG0, A0A2P6PGX7, A0A2P6PI36, A0A2P6PL36, A0A2P6PQ91, A0A2P6PQA2, A0A2P6PR77, A0A2P6PTW8, A0A2P6PVN6, A0A2P6PWC4, A0A2P6PXR0, A0A2P6PY23, A0A2P6PZD9, A0A2P6Q2E8, A0A2P6Q4A4, A0A2P6QBN0, A0A2P6QGM6, A0A2P6QGP3, A0A2P6QIB6, A0A2P6QIC3, A0A2P6QIC4, A0A2P6QID2, A0A2P6QIF5, A0A2P6QIF9, A0A2P6QIG1, A0A2P6QIJ0, A0A2P6QKY2, A0A2P6QL66, A0A2P6QL86, A0A2P6QW94, A0A2P6QWJ3, A0A2P6QY26, A0A2P6R5T3, A0A2P6R6L3, A0A2P6R754, A0A2P6R7J3, A0A2P6R7S5, A0A2P6RA85, A0A2P6RA87, A0A2P6RJ67, A0A2P6RJP6, A0A2P6RQ81, A0A2P6S228, A0A2P6SIC2 -> Histone H2A/H2B/H3, and Plus-3 domain
A0A2P6P866, A0A2P6PCA0, A0A2P6PDZ0, A0A2P6PE40, A0A2P6PGX7, A0A2P6PR77, A0A2P6PTW8, A0A2P6PVN6, A0A2P6PWC4, A0A2P6PY23, A0A2P6PZD9, A0A2P6Q4A4, A0A2P6QBN0, A0A2P6QGM6, A0A2P6QGP3, A0A2P6QIB6, A0A2P6QIC3, A0A2P6QIC4, A0A2P6QID2, A0A2P6QIF5, A0A2P6QIF9, A0A2P6QIG1, A0A2P6QIJ0, A0A2P6QKY2, A0A2P6QL66, A0A2P6QL86, A0A2P6QW94, A0A2P6QWJ3, A0A2P6QY26, A0A2P6R5T3, A0A2P6R6L3, A0A2P6R754, A0A2P6R7J3, A0A2P6R7S5, A0A2P6RA85, A0A2P6RA87, A0A2P6RJ67, A0A2P6RJP6, A0A2P6RQ81, A0A2P6SIC2 -> Nucleosome core, and Plus-3 domain
A0A2P6P866, A0A2P6PCA0, A0A2P6PDZ0, A0A2P6PE40, A0A2P6PGX7, A0A2P6PR77, A0A2P6PTW8, A0A2P6PVN6, A0A2P6PY23, A0A2P6PZD9, A0A2P6Q4A4, A0A2P6QBN0, A0A2P6QGM6, A0A2P6QGP3, A0A2P6QIB6, A0A2P6QIC4, A0A2P6QID2, A0A2P6QIF5, A0A2P6QIF9, A0A2P6QIG1, A0A2P6QIJ0, A0A2P6QL66, A0A2P6QL86, A0A2P6QW94, A0A2P6QWJ3, A0A2P6QY26, A0A2P6R5T3, A0A2P6R754, A0A2P6R7J3, A0A2P6R7S5, A0A2P6RA87, A0A2P6RJ67, A0A2P6RJP6, A0A2P6RQ81, A0A2P6SIC2 -> Nucleosome core, and Plus-3 domain
A0A2P6P866, A0A2P6PCA0, A0A2P6PDZ0, A0A2P6PE40, A0A2P6PGX7, A0A2P6PR77, A0A2P6PTW8, A0A2P6PVN6, A0A2P6PY23, A0A2P6PZD9, A0A2P6Q4A4, A0A2P6QGM6, A0A2P6QIC4, A0A2P6QIF5, A0A2P6QIG1, A0A2P6QIJ0, A0A2P6QL66, A0A2P6QL86, A0A2P6QW94, A0A2P6QWJ3, A0A2P6QY26, A0A2P6R5T3, A0A2P6R7J3, A0A2P6R7S5, A0A2P6RA87, A0A2P6RJ67, A0A2P6RJP6, A0A2P6RQ81, A0A2P6SIC2 -> Nucleosome core, and Plus-3 domain
A0A2P6PCA0, A0A2P6PR77, A0A2P6PTW8, A0A2P6PVN6, A0A2P6PY23, A0A2P6PZD9, A0A2P6Q4A4, A0A2P6QGM6, A0A2P6QIC4, A0A2P6QIG1, A0A2P6QIJ0, A0A2P6QL86, A0A2P6QW94, A0A2P6QWJ3, A0A2P6R7J3, A0A2P6R7S5, A0A2P6RA87, A0A2P6RJ67, A0A2P6RQ81, A0A2P6SIC2 -> Condensation of Prophase Chromosomes, and HMGB9-like, ARID/BRIGHT DNA binding domain
A0A2P6PCA0, A0A2P6PR77, A0A2P6PTW8, A0A2P6PY23, A0A2P6PZD9, A0A2P6QGM6, A0A2P6QIC4, A0A2P6QL86, A0A2P6QW94, A0A2P6QWJ3, A0A2P6R7S5, A0A2P6RA87, A0A2P6RJ67, A0A2P6SIC2 -> HMGB9-like, ARID/BRIGHT DNA binding domain, and Condensation of Prophase Chromosomes
A0A2P6PR77, A0A2P6QIC4, A0A2P6QW94, A0A2P6RA87, A0A2P6SIC2 -> Mixed, incl. CENP-T/Histone H4, histone fold, and Histone H3
A0A2P6PTW8, A0A2P6PY23, A0A2P6QGM6, A0A2P6QWJ3, A0A2P6R7S5 -> Mixed, incl. HMGB9-like, ARID/BRIGHT DNA binding domain, and Histone H4
A0A2P6PVN6, A0A2P6Q4A4, A0A2P6QIG1, A0A2P6QIJ0, A0A2P6R7J3, A0A2P6RQ81 -> Mixed, incl. CENP-T/Histone H4, histone fold, and HMG-box domain
A0A2P6P866, A0A2P6PGX7, A0A2P6QIF5, A0A2P6QY26, A0A2P6R5T3 -> Mixed, incl. Snf2-ATP coupling, chromatin remodelling complex, and Histone H2B
A0A2P6PA44, A0A2P6PFG0, A0A2P6PI36, A0A2P6PL36, A0A2P6PQ91, A0A2P6S228 -> Core histone H2A/H2B/H3/H4, and N-glycan antennae elongation in the medial/trans-Golgi
A0A2P6P4Y3, A0A2P6PC26, A0A2P6PCQ9, A0A2P6PQ30, A0A2P6Q2F4, A0A2P6QFS3, A0A2P6QIF6, A0A2P6QNJ2, A0A2P6QNK5, A0A2P6QNK7, A0A2P6QV91, A0A2P6RLZ1, A0A2P6RUZ2, A0A2P6SB09, A0A2P6SP14, A0A2P6SP20 -> Mixed, incl. Set1C/COMPASS complex, and MORF/ORRM1/DAG-like
A0A2P6P4Y3, A0A2P6PC26, A0A2P6PCQ9, A0A2P6PQ30, A0A2P6QFS3, A0A2P6QNJ2, A0A2P6QNK5, A0A2P6QV91, A0A2P6RLZ1, A0A2P6SP14 -> Set1C/COMPASS complex, and COMM domain
A0A2P6PQ30, A0A2P6QFS3, A0A2P6QNK5, A0A2P6RLZ1, A0A2P6SP14 -> Set1C/COMPASS complex
A0A2P6PG79, A0A2P6PL55, A0A2P6PRR8, A0A2P6PS71, A0A2P6Q7L7, A0A2P6QPU5, A0A2P6RJU1, A0A2P6RTY9, A0A2P6RWE2, A0A2P6S8I7 -> Mixed, incl. Ribosomal protein S5, C-terminal, and Single myb histone 1-6
A0A2P6P6Y3, A0A2P6P8S4, A0A2P6PI59, A0A2P6PKX1, A0A2P6PN72, A0A2P6PV79, A0A2P6PVL3, A0A2P6Q0V1, A0A2P6Q4B1, A0A2P6Q9E2, A0A2P6QBR9, A0A2P6QDK1, A0A2P6QQ18, A0A2P6QSI1, A0A2P6R085, A0A2P6R5U4, A0A2P6RMX6, A0A2P6RNJ5, A0A2P6RU36, A0A2P6SDE9, A0A2P6SJB8 -> Mixed, incl. Transcriptional Regulation by E2F6, and JmjN domain
A0A2P6P6Y3, A0A2P6P8S4, A0A2P6PI59, A0A2P6PKX1, A0A2P6PV79, A0A2P6Q4B1, A0A2P6Q9E2, A0A2P6QBR9, A0A2P6QDK1, A0A2P6QQ18, A0A2P6R5U4, A0A2P6RMX6, A0A2P6RNJ5, A0A2P6RU36, A0A2P6SDE9, A0A2P6SJB8 -> Transcriptional Regulation by E2F6, and JmjN domain
A0A2P6P8S4, A0A2P6PI59, A0A2P6PKX1, A0A2P6Q9E2, A0A2P6QBR9, A0A2P6QDK1, A0A2P6RMX6, A0A2P6RNJ5, A0A2P6SDE9, A0A2P6SJB8 -> Mixed, incl. CXC domain, and Polycomb protein, VEFS-Box
A0A2P6Q9E2, A0A2P6QBR9, A0A2P6QDK1, A0A2P6RNJ5, A0A2P6SJB8 -> Mixed, incl. CXC domain, and Polycomb protein, VEFS-Box
A0A2P6PG79, A0A2P6PL55, A0A2P6PRR8, A0A2P6PS71, A0A2P6RTY9 -> Mixed, incl. Single myb histone 1-6, and Ribosomal protein S3, C-terminal domain superfamily
A0A2P6PH17, A0A2P6Q2H7, A0A2P6Q9V1, A0A2P6R551, A0A2P6RZC7, A0A2P6RZQ3, A0A2P6SGI7 -> Mixed, incl. Histone acetyltransferase Rtt109/CBP, and Histone arginine methylation
A0A2P6P314, A0A2P6P3G9, A0A2P6P5L7, A0A2P6P765, A0A2P6P788, A0A2P6PKF7, A0A2P6PKY6, A0A2P6PLL0, A0A2P6PLX8, A0A2P6PLY2, A0A2P6PQ08, A0A2P6PQI6, A0A2P6PQK2, A0A2P6PTK9, A0A2P6PW91, A0A2P6PWX7, A0A2P6PXV6, A0A2P6PYC2, A0A2P6PZM2, A0A2P6Q0N9, A0A2P6Q0P4, A0A2P6Q0T8, A0A2P6Q2K2, A0A2P6Q2L3, A0A2P6Q707, A0A2P6Q7A1, A0A2P6Q9F6, A0A2P6QEJ0, A0A2P6QIA2, A0A2P6QIB2, A0A2P6QIU2, A0A2P6QQF6, A0A2P6QS74, A0A2P6QSC4, A0A2P6QSL6, A0A2P6QXK0, A0A2P6R491, A0A2P6R587, A0A2P6R723, A0A2P6REU7, A0A2P6REW0, A0A2P6RH57, A0A2P6RHR4, A0A2P6RNU3, A0A2P6RSL6, A0A2P6RSX2, A0A2P6S2T6, A0A2P6S4X7, A0A2P6S521, A0A2P6SAW1, A0A2P6SBB6, A0A2P6SF24, A0A2P6SJJ1, A0A2P6SK13, A0A2P6SP96, A0A2P6SPC5, A0A2P6SQ34, A0A2P6SQ51 -> Histone deacetylation, and Methyl-CpG binding domain
A0A2P6P314, A0A2P6P3G9, A0A2P6P5L7, A0A2P6P765, A0A2P6P788, A0A2P6PKF7, A0A2P6PKY6, A0A2P6PLL0, A0A2P6PQ08, A0A2P6PQI6, A0A2P6PQK2, A0A2P6PTK9, A0A2P6PW91, A0A2P6PWX7, A0A2P6PXV6, A0A2P6PYC2, A0A2P6PZM2, A0A2P6Q0N9, A0A2P6Q0P4, A0A2P6Q0T8, A0A2P6Q2K2, A0A2P6Q2L3, A0A2P6Q707, A0A2P6Q7A1, A0A2P6Q9F6, A0A2P6QEJ0, A0A2P6QIA2, A0A2P6QIB2, A0A2P6QIU2, A0A2P6QQF6, A0A2P6QS74, A0A2P6QSC4, A0A2P6QSL6, A0A2P6QXK0, A0A2P6R491, A0A2P6R587, A0A2P6REU7, A0A2P6REW0, A0A2P6RH57, A0A2P6RNU3, A0A2P6RSL6, A0A2P6S2T6, A0A2P6S4X7, A0A2P6S521, A0A2P6SAW1, A0A2P6SBB6, A0A2P6SF24, A0A2P6SJJ1, A0A2P6SK13, A0A2P6SP96, A0A2P6SPC5, A0A2P6SQ34, A0A2P6SQ51 -> Histone deacetylation, and Methyl-CpG binding domain
A0A2P6P314, A0A2P6P3G9, A0A2P6P5L7, A0A2P6P788, A0A2P6PKF7, A0A2P6PKY6, A0A2P6PLL0, A0A2P6PQ08, A0A2P6PQI6, A0A2P6PQK2, A0A2P6PTK9, A0A2P6PW91, A0A2P6PWX7, A0A2P6PXV6, A0A2P6PYC2, A0A2P6PZM2, A0A2P6Q0N9, A0A2P6Q0P4, A0A2P6Q0T8, A0A2P6Q2K2, A0A2P6Q2L3, A0A2P6Q7A1, A0A2P6Q9F6, A0A2P6QEJ0, A0A2P6QIA2, A0A2P6QIB2, A0A2P6QIU2, A0A2P6QS74, A0A2P6QSC4, A0A2P6QSL6, A0A2P6QXK0, A0A2P6R587, A0A2P6REU7, A0A2P6REW0, A0A2P6RH57, A0A2P6RNU3, A0A2P6RSL6, A0A2P6S4X7, A0A2P6SAW1, A0A2P6SF24, A0A2P6SJJ1, A0A2P6SK13, A0A2P6SP96, A0A2P6SPC5, A0A2P6SQ34 -> Histone deacetylation, and Methyl-CpG binding domain
A0A2P6P314, A0A2P6P3G9, A0A2P6P5L7, A0A2P6PKF7, A0A2P6PKY6, A0A2P6PLL0, A0A2P6PQ08, A0A2P6PQK2, A0A2P6PTK9, A0A2P6PWX7, A0A2P6PXV6, A0A2P6PZM2, A0A2P6Q0N9, A0A2P6Q0P4, A0A2P6Q0T8, A0A2P6Q9F6, A0A2P6QEJ0, A0A2P6QSC4, A0A2P6QSL6, A0A2P6QXK0, A0A2P6REU7, A0A2P6REW0, A0A2P6RNU3, A0A2P6RSL6, A0A2P6SAW1, A0A2P6SF24, A0A2P6SJJ1, A0A2P6SK13, A0A2P6SP96, A0A2P6SPC5, A0A2P6SQ34 -> Histone deacetylation
A0A2P6P314, A0A2P6P3G9, A0A2P6P5L7, A0A2P6PKY6, A0A2P6PLL0, A0A2P6PQ08, A0A2P6PTK9, A0A2P6PWX7, A0A2P6PXV6, A0A2P6PZM2, A0A2P6Q0N9, A0A2P6Q0P4, A0A2P6Q0T8, A0A2P6Q9F6, A0A2P6QEJ0, A0A2P6QSL6, A0A2P6QXK0, A0A2P6REU7, A0A2P6RNU3, A0A2P6RSL6, A0A2P6SAW1, A0A2P6SF24, A0A2P6SJJ1, A0A2P6SK13, A0A2P6SP96, A0A2P6SPC5 -> Histone deacetylation, and Pathogenesis-related homeodomain protein, PHD finger
A0A2P6P314, A0A2P6P3G9, A0A2P6P5L7, A0A2P6PKY6, A0A2P6PLL0, A0A2P6PQ08, A0A2P6PTK9, A0A2P6PXV6, A0A2P6PZM2, A0A2P6Q0N9, A0A2P6Q0P4, A0A2P6Q0T8, A0A2P6QEJ0, A0A2P6QSL6, A0A2P6REU7, A0A2P6RNU3, A0A2P6SAW1, A0A2P6SF24, A0A2P6SJJ1, A0A2P6SK13, A0A2P6SP96 -> Mixed, incl. Histone deacetylase domain, and F-box-like/WD repeat-containing protein Ebi-like
